PHAs Metabolism in Marinomonas aquimarina CECT 5080
Subsystem of EMBL GEMs Marinomonas aquimarina CECT 5080, a genome-scale metabolic model of Marinomonas aquimarina CECT 5080. It holds 10 reactions and 1 gene.
The model file names no subsystems; reactions are grouped by the subsystem or pathway that their identifiers have in BiGG, VMH, KEGG or MetaCyc, so a group may be only a fragment of its pathway.

reaction | equation | compartment | EC | gene rule | PMID
3 Hydroxyacyl ACPCoA Transacylase | (R)-3-Hydroxydecanoyl-[acyl-carrier protein] + Coenzyme A ⇌ Acyl carrier protein + (R)-Hydroxydecanoyl-CoA | cytosol | - | - | -
3 Hydroxyacyl ACPCoA Transacylase | (R)-3-Hydroxydodecanoyl-[acyl-carrier protein] + Coenzyme A ⇌ Acyl carrier protein + (R)-3-Hydroxydodecanoyl-CoA | cytosol | - | - | -
3 Hydroxyacyl ACPCoA Transacylase | (R)-3-Hydroxytetradecanoyl-[acyl-carrier protein] + Coenzyme A ⇌ Acyl carrier protein + (R)-3-hydroxytetradecanoyl-coa | cytosol | - | - | -
3 Hydroxyacyl ACPCoA Transacylase | (R)-3-Hydroxyhexanoyl-[acyl-carrier protein] + Coenzyme A ⇌ Acyl carrier protein + (R)-Hydroxyhexanoyl-CoA | cytosol | - | - | -
3 Hydroxyacyl ACPCoA Transacylase | (R)-3-Hydroxyoctanoyl-[acyl-carrier protein] + Coenzyme A ⇌ Acyl carrier protein + (R)-Hydroxyoctanoyl-CoA | cytosol | - | - | -
3R  3 Hydroxyacyl CoANADP oxidoreductase | 3-Oxooctanoyl-CoA + H+ + Nicotinamide adenine dinucleotide phosphate - reduced ⇌ Nicotinamide adenine dinucleotide phosphate + (R)-Hydroxyoctanoyl-CoA | cytosol | 1.1.1.36 | WP_067209538.1 | -
3R  3 Hydroxyacyl CoANADP oxidoreductase | 3-Oxohexanoyl-CoA + H+ + Nicotinamide adenine dinucleotide phosphate - reduced ⇌ Nicotinamide adenine dinucleotide phosphate + (R)-Hydroxyhexanoyl-CoA | cytosol | 1.1.1.36 | WP_067209538.1 | -
3R  3 Hydroxyacyl CoANADP oxidoreductase | 3-Oxotetradecanoyl-CoA + H+ + Nicotinamide adenine dinucleotide phosphate - reduced ⇌ Nicotinamide adenine dinucleotide phosphate + (R)-3-hydroxytetradecanoyl-coa | cytosol | 1.1.1.36 | WP_067209538.1 | -
R  Hydroxyacyl CoANADP oxidoreductase | 3-Oxododecanoyl-CoA + H+ + Nicotinamide adenine dinucleotide phosphate - reduced ⇌ Nicotinamide adenine dinucleotide phosphate + (R)-3-Hydroxydodecanoyl-CoA | cytosol | - | WP_067209538.1 | -
3R  3 Hydroxyacyl CoANADP oxidoreductase | 3-Oxodecanoyl-CoA + H+ + Nicotinamide adenine dinucleotide phosphate - reduced ⇌ Nicotinamide adenine dinucleotide phosphate + (R)-Hydroxydecanoyl-CoA | cytosol | 1.1.1.36 | WP_067209538.1 | -